2080849.3 (emmamglass/ProbioticsAndWomensHealth), a genome-scale metabolic model of Candidatus Nanogingivalis gingivitcus: subsystems with one or two reactions
The model file names no subsystems; reactions are grouped by the subsystem or pathway that their identifiers have in BiGG, VMH, KEGG or MetaCyc, so a group may be only a fragment of its pathway.
The model names genes by KEGG entries, such as ctyk:CTK_C23570. These are probably homologs, not this organism's own genes.

1. Phosphatidylglycerol:Membrane-Derived-Oligosaccharide-D-Glucose Glycerophosphotransferase, EC 2.7.8.20
   Phosphatidylglycerol + Diglucosyl-diacylglycerol <-> Glycerophosphoglycoglycerolipid + 1,2-Diacyl-sn-glycerol  (cytosol)
   Genes: ctyk:CTK_C23570
2. Glycerol:NAD+ oxidoreductase, EC 1.1.1.-, 1.1.1.1, 1.1.1.21
   NAD + Glycerol <-> D-Glyceraldehyde + NADH + H+  (cytosol)
Subsystem: Glycerolipid metabolism

1. ATP:riboflavin 5'-phosphotransferase, EC 2.7.1.26
   Riboflavin + ATP <-> FMN + ADP  (cytosol)
   Genes: sbr:SY1_23010
2. ATP:FMN adenylyltransferase, EC 2.7.7.2
   ATP + FMN -> FAD + PPi  (cytosol)
   Genes: sbr:SY1_23010
Subsystem: Riboflavin metabolism

1. 3'-Phospho-5'-Adenylyl Sulfate 3'-Phosphohydrolase, EC 3.1.3.7
   3-phosphoadenylylsulfate + H2O -> APS + Phosphate  (cytosol)
   Genes: sbag:UW38_C0001G0122 or prf:PeribacterA2_0564
2. L-Homocysteine Hydrogen-Sulfide-Lyase (Deaminating; 2-Oxobutanoate-Forming), EC 4.4.1.2
   H2O + Homocysteine -> NH3 + H+ + 2-Oxobutyrate + H2S  (cytosol)
Subsystem: Sulfur metabolism

1. (S)-2-Hydroxy-Acid Oxidase, EC 1.1.3.15
   O2 + Glycolate -> H2O2 + Glyoxalate  (cytosol)
   Genes: het:BBW65_07270
2. Aminomethyltransferase, EC 1.4.4.2, 1.8.1.4, 2.1.2.10
   Glycine + NAD + Tetrahydrofolate <-> NH3 + 5-10-Methylenetetrahydrofolate + NADH + CO2  (cytosol)
   Genes: csep:CP523_01595
Subsystem: Glyoxylate and dicarboxylate metabolism

1. 4-epimerase, EC 5.1.3.2
   UDP-glucose <-> UDP-galactose  (cytosol)
   Genes: spat:A0O21_02940
Subsystem: Galactose metabolism

1. Thiamin Diphosphate Phosphohydrolase, EC 3.6.1.15
   TPP + H2O <-> Phosphate + H+ + Thiamine phosphate  (cytosol)
   Genes: psuu:Psuf_007680
2. Rxnqt-4191.D, EC 3.1.3.-, 3.1.3.100, 3.1.3.2
   Thiamine phosphate + H2O -> Thiamin + Phosphate + H+  (cytosol)
   Genes: psuu:Psuf_007680
Subsystem: Thiamine metabolism

1. Tyrosine Transaminase, EC 2.6.1.1, 2.6.1.5, 2.6.1.57
   2-Oxoglutarate + L-Tyrosine <-> L-Glutamate + p-hydroxyphenylpyruvate  (cytosol)
   Genes: mdv:C5Q96_00430
2. 5-Enolpyruvoyl-6-Hydroxy-2-Succinylcyclohex-3-Ene-1-Carboxylate Pyruvate-Lyase [(1R,6R)-6-Hydroxy-2-Succinylcyclohexa-2,4-Diene-1-Carboxylate-Forming], EC 4.2.99.20
   2-Succinyl-5-enolpyruvyl-6-hydroxy-3-cyclohexene-1-carboxylate -> SHCHC + Pyruvate  (cytosol)
   Genes: emg:BBD33_01955
Subsystem: Ubiquinone and other terpenoid-quinone biosynthesis

1. Glu-Trna(Gln):L-Glutamine Amido-Ligase(Adp-Forming), EC 6.3.5.7
   L-Glutamine + Glu-tRNA(Gln) + H2O + ATP <-> Gln-tRNA(Gln) + ADP + Phosphate + L-Glutamate + H+  (cytosol)
   Genes: saal:L336_0075 or sox:TM7x_02370 or sox:TM7x_02385
2. Asp-tRNA(Asn):L-glutamine amido-ligase (ADP-forming), EC 6.3.5.6
   Asn-tRNA(Asn) + ADP + Phosphate + L-Glutamate + 2 H+ <-> Asp-tRNA(Asn) + H2O + ATP + L-Glutamine  (cytosol)
   Genes: saal:L336_0075 or sox:TM7x_02370 or sox:TM7x_02385
Subsystem: Aminoacyl-tRNA biosynthesis

1. GDPmannose:dolichyl-phosphate O-beta-D-mannosyltransferase, EC 2.4.1.83
   GDP-mannose + Dolichyl phosphate + H+ <-> Dolichyl phosphate D-mannose + GDP  (cytosol)
   Genes: mmq:MmarC5_1627 or mag:amb1082 or mba:Mbar_A1132
Subsystem: N-Glycan biosynthesis

1. Pyruvate Dehydrogenase, EC 1.2.1.-, 1.2.1.M10, 1.2.4.1
   CoA + Pyruvate + NAD <-> Acetyl-CoA + NADH + CO2  (cytosol)
   Genes: csep:CP523_01595
Subsystem: pyruvate fermentation to acetate and lactate I

1. 2-Oxoglutarate dehydrogenase complex, EC 1.2.1.M9, 1.2.4.2, 1.8.1.4
   NAD + CoA + 2-Oxoglutarate <-> Succinyl-CoA + NADH + CO2  (cytosol)
   Genes: csep:CP523_01595
Subsystem: superpathway of cytosolic glycolysis (plants), pyruvate dehydrogenase and TCA cycle

1. D-fructose-6-phosphate D-erythrose-4-phosphate-lyase (adding phosphate, acetyl-phosphate-forming), EC 4.1.2.22
   6-O-phosphonato-beta-D-fructofuranose + Phosphate -> Acetylphosphate + D-Erythrose4-phosphate + H2O  (cytosol)
   Genes: saal:L336_0913
2. Sedoheptulose 1,7-Bisphosphate D-Glyceraldehyde-3-Phosphate-Lyase, EC 4.1.2.-, 4.1.2.13
   Glycerone-phosphate + D-Erythrose4-phosphate <-> Sedoheptulose 1,7-bisphosphate  (cytosol)
   Genes: cpra:CPter91_3322
Subsystem: Carbon fixation in photosynthetic organisms

1. ATP:carbamate phosphotransferase, EC 2.7.2.2
   Carbamate + ATP <-> Carbamoylphosphate + ADP  (cytosol)
   Genes: sox:TM7x_03425 or haxi:HAALTHF_04080n
2. reduced ferredoxin:dinitrogen oxidoreductase (ATP-hydrolysing), EC 1.18.6.1
   N2 + 8 Reducedferredoxin + 16 H2O + 16 ATP <-> 8 Oxidizedferredoxin + H2 + 16 ADP + 16 Phosphate + 2 NH3 + 6 H+  (cytosol)
   Genes: pgb:H744_2c2544
Subsystem: Nitrogen metabolism

1. UDP-N-acetylmuramate:L-alanine ligase (ADP-forming), EC 6.3.2.8
   ATP + L-Alanine + UDP-MurNAc -> ADP + Phosphate + H+ + UDP-N-acetylmuramoyl-L-alanine  (cytosol)
   Genes: sbag:UW38_C0001G0614
2. UDP-N-acetylmuramoyl-L-alanine:D-glutamate ligase(ADP-forming), EC 6.3.2.9
   UDP-N-acetylmuramoyl-L-alanine + D-Glutamate + ATP -> UDP-N-acetylmuramoyl-L-alanyl-D-glutamate + ADP + Phosphate + H+  (cytosol)
   Genes: nth:Nther_1302 or sox:TM7x_01020
Subsystem: D-Glutamine and D-glutamate metabolism

1. Adenylyl-Molybdopterin:Molybdate Molybdate Transferase (Amp-Forming), EC 2.10.1.1
   Molybdate + 5'-O-{[({[(5aR,8R,9aR)-2-amino-4-oxo-6-sulfanyl-7-sulfido-3,5,5a,8,9a,10-hexahydro-4H-pyrano[3,2-g]pteridin-8-yl]methoxy}phosphinato)oxy]phosphinato}adenosine + H+ <-> Mo-molybdopterin + H2O + AMP  (cytosol)
   Genes: iva:Isova_2221 or aai:AARI_04680
Subsystem: molybdenum cofactor biosynthesis

1. GLUN, EC 3.5.1.2, 3.5.1.38, 6.3.5.4
   H2O + L-Glutamine -> NH3 + L-Glutamate  (cytosol)
   Genes: haxi:HAALTHF_04080n
2. (S)-1-Pyrroline-5-Carboxylate:Nadp+ Oxidoreductase, EC 1.5.1.12
   2 H2O + NADP + 1-Pyrroline-5-carboxylate <-> NADPH + L-Glutamate + H+  (cytosol)
Subsystem: Alanine, aspartate and glutamate metabolism

1. Glycerophosphodiester phosphodiesterase (Glycerophosphoethanolamine), EC 3.1.4.2, 3.1.4.46
   Glycerophosphoethanolamine + H2O -> Glycerol-3-phosphate + Aminoethanol + H+  (cytosol)
   Genes: gha:NCTC10459_00391
2. Sn-Glycero-3-Phosphocholine Glycerophosphohydrolase, EC 3.1.4.2, 3.1.4.46
   Glycerophosphocholine + H2O -> Choline + H+ + Glycerol-3-phosphate  (cytosol)
   Genes: gha:NCTC10459_00391
Subsystem: Glycerophospholipid metabolism

1. Udp-2,3-Bis(3-Hydroxytetradecanoyl)Glucosamine:2,3-Bis-(3-Hydroxytetradecanoyl)-Alpha-D-Glucosaminyl-1-Phosphate 2,3-Bis(3-Hydroxytetradecanoyl)-Glucosaminyltransferase, EC 2.4.1.182
   UDP-2,3-bis(3-hydroxytetradecanoyl)glucosamine + Lipid X <-> Lipid A disaccharide + UDP  (cytosol)
   Genes: bacc:BRDCF_p905
Subsystem: Lipopolysaccharide biosynthesis

1. Acrylamidase, EC 3.5.1.4
   Acrylamide + H2O -> Acrylate + NH3  (cytosol)
   Genes: lagg:B0E33_10030
Subsystem: Styrene degradation

1. Indole Acetamide Hydrolase, EC 3.5.1.4
   Indole-3-acetamide + H2O -> Indoleacetate + NH3  (cytosol)
   Genes: lagg:B0E33_10030
2. 2-Oxoadipate Dehydrogenase Complex, EC 1.2.4.2, 1.8.1.4, 2.3.1.61
   NAD + CoA + 2-Oxoadipate <-> Glutaryl-CoA + NADH + CO2  (cytosol)
Subsystem: Tryptophan metabolism

1. Acylamide aminohydrolase, EC 3.5.1.4
   Benzamide + H2O -> Benzoate + NH3  (cytosol)
   Genes: lagg:B0E33_10030
Subsystem: Aminobenzoate degradation

1. GALU, EC 2.7.7.9
   UTP + Glucose-1-phosphate <-> PPi + UDP-glucose  (cytosol)
   Genes: sox:TM7x_02365
Subsystem: Pentose and glucuronate interconversions

1. S-Adenosyl-L-methionine:macrocin 3'''-O-methyltransferase, EC 2.1.1.101
   Macrocin + S-Adenosyl-L-methionine <-> Tylosin + S-Adenosyl-homocysteine + H+  (cytosol)
   Genes: ag:AAD41819
Subsystem: Biosynthesis of 12-, 14- and 16-membered macrolides

1. 1,4-alpha-D-Glucan:orthophosphate alpha-D-glucosyltransferase, EC 2.4.1.1
   Amylose + Glucose-1-phosphate <-> Phosphate + Starch  (cytosol)
   Genes: sox:TM7x_02960
Subsystem: Starch and sucrose metabolism

1. NAD-dependent threonine 4-phosphate dehydrogenase, EC 1.1.1.262
   4-(Phosphonooxy)-threonine + NAD <-> 2-Amino-3-oxo-4-phosphonooxybutyrate + NADH + H+  (cytosol)
   Genes: rhj:HZY79_12550
2. rxn05116
   H+ + 2-Amino-3-oxo-4-phosphonooxybutyrate -> 3-Amino-2-oxopropyl phosphate + CO2  (cytosol)
   Genes: rhj:HZY79_12550
Subsystem: Vitamin B6 metabolism

1. Reduced Ferredoxin:Acetylene Oxidoreductase (Atp-Hydrolysing), EC 1.18.6.1
   Ethyne + H2O + ATP + H+ + Reducedferredoxin <-> Ethylene + ADP + Phosphate + Oxidizedferredoxin  (cytosol)
   Genes: pgb:H744_2c2544
Subsystem: Chloroalkane and chloroalkene degradation

1. Glutaryl-CoA:(acceptor) 2,3-oxidoreductase (decarboxylating), EC 1.3.99.7
   Glutaryl-CoA + FAD + H+ <-> CO2 + Crotonyl-CoA + FADH2  (cytosol)
2. Probable Enoyl-Coa Hydratase/Isomerase, EC 4.2.1.-, 4.2.1.17, 4.2.1.55
   Crotonyl-CoA + H2O <-> (S)-3-Hydroxybutyryl-CoA  (cytosol)
   Genes: dex:HWD60_13890
Subsystem: Fatty Acid Degradation

1. 3-Hydroxypropionyl-CoA hydro-lyase, EC 4.2.1.116, 4.2.1.17
   3-Hydroxypropanoyl-CoA <-> Acrylyl-CoA + H2O  (cytosol)
   Genes: dex:HWD60_13890
Subsystem: beta-Alanine metabolism

1. Atech2, EC 4.2.1.119, 4.2.1.17, 4.2.1.55
   3-Hydroxybutanoyl-CoA <-> H2O + Crotonyl-CoA  (cytosol)
   Genes: dex:HWD60_13890
Subsystem: unsaturated, even numbered fatty acid beta-oxidation

1. RXN-9458.ce
   2 Fe2+ [extracellular] <-> 2 Fe2+ [cytosol]
Subsystem: iron reduction and absorption

1. L-Citrulline N5-carbamoyldihydrolase, EC 3.5.1.20
   H2O + 2 H+ + Citrulline <-> CO2 + NH3 + Ornithine  (cytosol)
Subsystem: L-proline biosynthesis II (from arginine)

1. Pyruvate:2-Oxobutanoate Acetaldehydetransferase (Decarboxylating), EC 2.2.1.6
   2-Oxobutyrate + Pyruvate + H+ <-> 2-Aceto-2-hydroxybutanoate + CO2  (cytosol)
Subsystem: Valine, leucine and isoleucine biosynthesis

1. 3-Methyl-2-Oxobutanoate:Nad+ Oxidoreductase (Coa-Mehtylpropanoylating), EC 1.2.1.25
   3-Methyl-2-oxobutanoate + NAD + CoA <-> Isobutyryl-CoA + NADH + CO2  (cytosol)
Subsystem: L-valine degradation I

1. Nad(P)H-Dependent Dihydroxyacetone-Phosphate Reductase, EC 1.1.1.94
   NAD(P)+ + Glycerol-3-phosphate <-> NADH-P-OR-NOP + H+ + Glycerone-phosphate  (cytosol)
Subsystem: superpathway of phospholipid biosynthesis I (bacteria)

1. rxn45744_c
   16 Oxidized-ferredoxins + (2S)-2,3-bis{[(3R,7R,11R)-3,7,11,15-tetramethylhexadecyl]oxy}propyl phosphate <-> 2,3-Bis-O-(geranylgeranyl)glycerol 1-phosphate + 16 Reduced-ferredoxins + 16 H+  (cytosol)
2. rxn46348_c, EC 1.3.1.101
   8 NAD(P)+ + (2S)-2,3-bis{[(3R,7R,11R)-3,7,11,15-tetramethylhexadecyl]oxy}propyl phosphate <-> 8 H+ + 2,3-Bis-O-(geranylgeranyl)glycerol 1-phosphate + 8 NADH-P-OR-NOP  (cytosol)
Subsystem: archaetidylserine and archaetidylethanolamine biosynthesis

1. Trans-Rxn0-239.Cp
   Nitrite [extracellular] + Nitrate [extracellular] <-> Nitrite [cytosol] + Nitrate [cytosol]
Subsystem: nitrate reduction I (denitrification)

1. Reduced Flavodoxin:Dinitrogen Oxidoreductase (Atp-Hydrolysing), EC 1.19.6.1
   6 Reduced-flavodoxins + H2O + ATP + 7 H+ + N2 <-> 6 Oxidized-flavodoxins + ADP + Phosphate + 2 NH3  (cytosol)
2. rxn46323_c, EC 1.19.6.1
   16 H2O + 16 ATP + N2 + 4 Reduced-flavodoxins <-> 16 ADP + 16 Phosphate + 2 NH3 + 6 H+ + H2 + 4 Oxidized-flavodoxins  (cytosol)
Subsystem: nitrogen fixation II (flavodoxin)

1. rxn45616_c, EC 1.2.7.10
   Oxalate + 2 Oxidized-ferredoxins <-> 2 CO2 + 2 Reduced-ferredoxins  (cytosol)
Subsystem: oxalate degradation I

1. L-Alpha-Aminoadipate Delta-Semialdehyde:Nad+ Oxidoreductase, EC 1.2.1.31
   Allysine + H2O + NAD(P)+ <-> 2 H+ + L-2-Aminoadipate + NADH-P-OR-NOP  (cytosol)
Subsystem: L-lysine degradation XI (mammalian)

1. aryl-ester hydrolase, EC 3.1.1.-, 3.1.1.2
   4-Hydroxyphenylacetate + H2O <-> Quinol + Acetate  (cytosol)
Subsystem: Bisphenol degradation

1. R09996
   2 NO <-> O2 + N2  (cytosol)
Subsystem: nitrite-dependent anaerobic methane oxidation

1. L-Lysine:Pyruvate Aminotransferase
   Pyruvate + L-Lysine <-> L-Alanine + Allysine  (cytosol)
Subsystem: L-lysine degradation IX

1. rxn41427_c, EC 2.8.1.m
   3 H+ + H2S + L-Aspartate4-semialdehyde + 2 Reduced-ferredoxins <-> Homocysteine + H2O + 2 Oxidized-ferredoxins  (cytosol)
Subsystem: L-methionine biosynthesis IV (archaea)

1. 2Keto-4Methyl-Pentanoate-Dehydrog-Rxn.M, EC 1.2.1.25
   NAD + CoA + 4MOP <-> Isovaleryl-CoA + NADH + CO2  (cytosol)
Subsystem: L-leucine degradation I

1. bifurcating [FeFe] hydrogenase, EC 1.12.1.4
   NAD + 2 H2 + 2 Oxidized-ferredoxins <-> NADH + 3 H+ + 2 Reduced-ferredoxins  (cytosol)
Subsystem: hydrogen production I

1. rxn41988_c
   CoA + 3MOP + 2 Oxidized-ferredoxins <-> CO2 + H+ + 2-Methylbutyryl-CoA + 2 Reduced-ferredoxins  (cytosol)
Subsystem: L-isoleucine biosynthesis V

1. RXN-2802
   2 H2O + Acetyl-CoA -> CoA + Glyoxalate + 5 H+  (cytosol)
Subsystem: formaldehyde assimilation I (serine pathway)

1. rxn43619_c, EC 1.3.1.109
   2 NAD + Butyryl-CoA + 2 Reduced-ferredoxins <-> 2 NADH + Crotonyl-CoA + 2 Oxidized-ferredoxins  (cytosol)
Subsystem: pyruvate fermentation to butanoate

1. benzene-1,4-diol synthase, EC 3.5.4.-
   H2O + H+ + p-Aminophenol <-> NH3 + Quinol  (cytosol)
Subsystem: 4-aminophenol degradation

1. L-aspartate transport via diffusion (extracellular to periplasm)
   L-Aspartate [extracellular] <-> L-Aspartate [cytosol]
Subsystem: C4 photosynthetic carbon assimilation cycle, NAD-ME type